EMBL GEMs Sandaracinus amylolyticus DSM 53668: Aromatic Compound degradation
Organism: Sandaracinus amylolyticus DSM 53668
12 reactions and 3 genes.
The model file names no subsystems; reactions are grouped by the subsystem or pathway that their identifiers have in BiGG, VMH, KEGG or MetaCyc, so a group may be only a fragment of its pathway.

reaction | equation | compartment | EC | gene rule | PMID
BZDH: Benzaldehyde dehydrogenase | H2O + Nicotinamide adenine dinucleotide + Benzaldehyde -> 2 H+ + Nicotinamide adenine dinucleotide - reduced + Benzoate | cytosol | 1.2.1.29 | WP_053233167.1 | -
BCOALIG: Benzoate CoA ligase | ATP + Coenzyme A + 4 H+ + Benzoate -> AMP + Diphosphate + Benzoyl-CoA | cytosol | 6.2.1.25 | WP_053236566.1 | -
SUCBZT1: Succinyl:benzoate CoA transferase | 4 H+ + Succinyl-CoA + Benzoate <-> Succinate + Benzoyl-CoA | cytosol | - | WP_053233098.1 | -
BZSCT: Benzylsuccinate CoA-transferase | Succinyl-CoA + Benzylsuccinate <-> Succinate + Benzylsuccinyl-CoA | cytosol | 2.8.3.15 | - | -
SUCBZT2: Succinyl:4-hydroxybenzoate CoA transferase | 4-Hydroxybenzoate + Succinyl-CoA <-> Succinate + 4 hydroxybenoyl CoA | cytosol | - | WP_053233098.1 | -
4HBZR: 4-hydroxybenzoylCoA reducatse | 6 H+ + 4 hydroxybenoyl CoA + Ferredoxin (reduced form 4:2) -> H2O + Benzoyl-CoA + Ferredoxin (oxidized form 4:2) | cytosol | - | - | -
BZSCD: Benzylsuccinyl-CoA dehydrogenase | Flavin adenine dinucleotide reduced + E-Phenylitaconyl-CoA -> Flavin adenine dinucleotide oxidized + Benzylsuccinyl-CoA | cytosol | - | - | -
BZSS: Benzylsuccinate synthase | Fumarate + Toluene <-> Benzylsuccinate | cytosol | 4.1.99.11 | - | -
PICH: Phenylitaconyl-CoA hydratase | H2O + E-Phenylitaconyl-CoA <-> (Hydroxymethylphenyl)succinyl-CoA | cytosol | 4.2.1.- | - | -
HMPSCD: 2-[hydroxy(phenyl)methyl]-succinyl-CoA dehydrogenase | Nicotinamide adenine dinucleotide + (Hydroxymethylphenyl)succinyl-CoA <-> H+ + Nicotinamide adenine dinucleotide - reduced + O-Succinylbenzoyl-CoA | cytosol | - | - | -
VNDH_2: VNDH 2 | H2O + Nicotinamide adenine dinucleotide + 4-Hydroxybenzaldehyde -> 4-Hydroxybenzoate + 2 H+ + Nicotinamide adenine dinucleotide - reduced | cytosol | 1.2.1.64 | WP_053233167.1 | -
BCOALIG2: 4-hydroxybenzoate--coenzyme A ligase | 4-Hydroxybenzoate + ATP + Coenzyme A -> AMP + Diphosphate + 4 hydroxybenoyl CoA | cytosol | 6.2.1.27 | WP_053236566.1 | -